Transport reactions in Homo sapiens (part 5 of 33)
Subsystem of ecHumanGEM_batch (ecModels, model), a genome-scale metabolic model of Homo sapiens. It holds 8141 reactions and 608 genes.

879. (reversible)
   bilirubin-monoglucuronoside [cytosol] + glutathionyl-leukotriene C4 [extracellular] + HCO3- [extracellular] -> bilirubin-monoglucuronoside [extracellular] + glutathionyl-leukotriene C4 [cytosol] + HCO3- [cytosol]
   Genes: SLCO1B1

880. HMR_8632
   bilirubin-monoglucuronoside [extracellular] + HCO3- [cytosol] -> bilirubin-monoglucuronoside [cytosol] + HCO3- [extracellular]
   Genes: SLCO1B3 or SLCO1B1

881. (reversible)
   bilirubin-monoglucuronoside [cytosol] + HCO3- [extracellular] + S-glutathionyl-2-4-dinitrobenzene [extracellular] -> bilirubin-monoglucuronoside [extracellular] + HCO3- [cytosol] + S-glutathionyl-2-4-dinitrobenzene [cytosol]
   Genes: SLCO1B1

882. (reversible)
   bilirubin-monoglucuronoside [extracellular] -> bilirubin-monoglucuronoside [cytosol]
   Genes: SLC22A10

883. (reversible)
   bilirubin-monoglucuronoside [cytosol] + HCO3- [extracellular] + S-glutathionyl-ethacrynic acid [extracellular] -> bilirubin-monoglucuronoside [extracellular] + HCO3- [cytosol] + S-glutathionyl-ethacrynic acid [cytosol]
   Genes: SLCO1B1

884. HMR_6092
   glutathionyl-leukotriene C4 [cytosol] + HCO3- [cytosol] + sulfochenodeoxycholate [extracellular] -> glutathionyl-leukotriene C4 [extracellular] + HCO3- [extracellular] + sulfochenodeoxycholate [cytosol]
   Genes: SLCO1A2 and SLCO1B3

885. (reversible)
   glutathionyl-leukotriene C4 [extracellular] + HCO3- [extracellular] + thyroxine [cytosol] -> glutathionyl-leukotriene C4 [cytosol] + HCO3- [cytosol] + thyroxine [extracellular]
   Genes: SLCO1A2 and SLCO1B3

886. HMR_6111
   glutathionyl-leukotriene C4 [cytosol] + HCO3- [cytosol] + thyroxine [extracellular] -> glutathionyl-leukotriene C4 [extracellular] + HCO3- [extracellular] + thyroxine [cytosol]
   Genes: SLCO1A2 and SLCO1B3

887. (reversible)
   glutathionyl-leukotriene C4 [extracellular] + HCO3- [extracellular] + triiodothyronine [cytosol] -> glutathionyl-leukotriene C4 [cytosol] + HCO3- [cytosol] + triiodothyronine [extracellular]
   Genes: SLCO1A2 and SLCO1B3

888. HMR_6114
   glutathionyl-leukotriene C4 [cytosol] + HCO3- [cytosol] + triiodothyronine [extracellular] -> glutathionyl-leukotriene C4 [extracellular] + HCO3- [extracellular] + triiodothyronine [cytosol]
   Genes: SLCO1A2 and SLCO1B3

889. (reversible)
   glutathionyl-leukotriene C4 [extracellular] + HCO3- [extracellular] + reverse triiodthyronine [cytosol] -> glutathionyl-leukotriene C4 [cytosol] + HCO3- [cytosol] + reverse triiodthyronine [extracellular]
   Genes: SLCO1A2 and SLCO1B3

890. HMR_6117
   glutathionyl-leukotriene C4 [cytosol] + HCO3- [cytosol] + reverse triiodthyronine [extracellular] -> glutathionyl-leukotriene C4 [extracellular] + HCO3- [extracellular] + reverse triiodthyronine [cytosol]
   Genes: SLCO1A2 and SLCO1B3

891. (reversible)
   glutathionyl-leukotriene C4 [extracellular] + HCO3- [extracellular] + prostaglandin E2 [cytosol] -> glutathionyl-leukotriene C4 [cytosol] + HCO3- [cytosol] + prostaglandin E2 [extracellular]
   Genes: SLCO1A2 and SLCO1B3

892. HMR_6120
   glutathionyl-leukotriene C4 [cytosol] + HCO3- [cytosol] + prostaglandin E2 [extracellular] -> glutathionyl-leukotriene C4 [extracellular] + HCO3- [extracellular] + prostaglandin E2 [cytosol]
   Genes: SLCO1A2 and SLCO1B3

893. (reversible)
   arachidonate [cytosol] + glutathionyl-leukotriene C4 [extracellular] + HCO3- [extracellular] -> arachidonate [extracellular] + glutathionyl-leukotriene C4 [cytosol] + HCO3- [cytosol]
   Genes: SLCO1B1

894. HMR_6123
   arachidonate [extracellular] + glutathionyl-leukotriene C4 [cytosol] + HCO3- [cytosol] -> arachidonate [cytosol] + glutathionyl-leukotriene C4 [extracellular] + HCO3- [extracellular]
   Genes: SLCO1B1

895. HMR_0411
   arachidonate [cytosol] + ATP [cytosol] + H2O [cytosol] -> ADP [cytosol] + arachidonate [extracellular] + H+ [cytosol] + Pi [cytosol]
   Genes: ABCA1

896. HMR_6124
   arachidonate [extracellular] + HCO3- [cytosol] + S-glutathionyl-2-4-dinitrobenzene [cytosol] -> arachidonate [cytosol] + HCO3- [extracellular] + S-glutathionyl-2-4-dinitrobenzene [extracellular]
   Genes: SLCO1B1

897. HMR 0984
   arachidonate [cytosol] -> arachidonate [nucleus]

898. (reversible)
   arachidonate [nucleus] -> arachidonate [cytosol]

899. Intracellular Transport
   arachidonate [cytosol] -> arachidonate [endoplasmic reticulum]

900. Intracellular Transport (reversible)
   arachidonate [endoplasmic reticulum] -> arachidonate [cytosol]

901. ATP-Binding Cassette (ABC) Tcdb:3.A.1.203.3
   arachidonate [cytosol] + ATP [cytosol] + H2O [cytosol] -> ADP [cytosol] + arachidonate [peroxisome] + H+ [cytosol] + Pi [cytosol]
   Genes: ABCD1

902. Utilized Transport
   arachidonate [cytosol] + L-carnitine [endoplasmic reticulum] -> arachidonate [endoplasmic reticulum] + L-carnitine [cytosol]

903. Utilized Transport (reversible)
   arachidonate [endoplasmic reticulum] + L-carnitine [cytosol] -> arachidonate [cytosol] + L-carnitine [endoplasmic reticulum]

904. (reversible)
   arachidonate [cytosol] + HCO3- [extracellular] + S-glutathionyl-2-4-dinitrobenzene [extracellular] -> arachidonate [extracellular] + HCO3- [cytosol] + S-glutathionyl-2-4-dinitrobenzene [cytosol]
   Genes: SLCO1B1

905. HMR_6125
   arachidonate [extracellular] + HCO3- [cytosol] + S-glutathionyl-ethacrynic acid [cytosol] -> arachidonate [cytosol] + HCO3- [extracellular] + S-glutathionyl-ethacrynic acid [extracellular]
   Genes: SLCO1B1

906. (reversible)
   arachidonate [cytosol] + HCO3- [extracellular] + S-glutathionyl-ethacrynic acid [extracellular] -> arachidonate [extracellular] + HCO3- [cytosol] + S-glutathionyl-ethacrynic acid [cytosol]
   Genes: SLCO1B1

907. HMR_6218
   arachidonate [extracellular] + GSH [cytosol] + HCO3- [cytosol] -> arachidonate [cytosol] + GSH [extracellular] + HCO3- [extracellular]
   Genes: SLCO2A1

908. (reversible)
   arachidonate [cytosol] + GSH [extracellular] + HCO3- [extracellular] -> arachidonate [extracellular] + GSH [cytosol] + HCO3- [cytosol]
   Genes: SLCO2A1

909. (arm)
   arachidonate -> pmet_HMR_0408  (extracellular)
   Genes: SLC27A6 or FABP3 or SLC27A1 or CD36 or SLC27A3 or FABP2 or FABP1 or FABP7 or FABP5 or SLC27A4 or FABP6 or FABP4 or FABP12 or FABP9

910. (No1)
   4.6296e-05 prot_Q9Y2P4 [cytosol] + pmet_HMR_0408 [extracellular] -> arachidonate [cytosol]
   Genes: SLC27A6

911. (No2)
   4.6296e-05 prot_P05413 [cytosol] + pmet_HMR_0408 [extracellular] -> arachidonate [cytosol]
   Genes: FABP3

912. (No3)
   4.6296e-05 prot_Q6PCB7 [cytosol] + pmet_HMR_0408 [extracellular] -> arachidonate [cytosol]
   Genes: SLC27A1

913. (No4)
   4.6296e-05 prot_P16671 [cytosol] + pmet_HMR_0408 [extracellular] -> arachidonate [cytosol]
   Genes: CD36

914. (No5)
   4.6296e-05 prot_Q5K4L6 [cytosol] + pmet_HMR_0408 [extracellular] -> arachidonate [cytosol]
   Genes: SLC27A3

915. (No6)
   4.6296e-05 prot_P12104 [cytosol] + pmet_HMR_0408 [extracellular] -> arachidonate [cytosol]
   Genes: FABP2

916. (No7)
   4.6296e-05 prot_P07148 [cytosol] + pmet_HMR_0408 [extracellular] -> arachidonate [cytosol]
   Genes: FABP1

917. (No8)
   4.6296e-05 prot_O15540 [cytosol] + pmet_HMR_0408 [extracellular] -> arachidonate [cytosol]
   Genes: FABP7

918. (No9)
   4.6296e-05 prot_Q01469 [cytosol] + pmet_HMR_0408 [extracellular] -> arachidonate [cytosol]
   Genes: FABP5

919. (No10)
   4.6296e-05 prot_Q6P1M0 [cytosol] + pmet_HMR_0408 [extracellular] -> arachidonate [cytosol]
   Genes: SLC27A4

920. (No11)
   4.6296e-05 prot_P51161 [cytosol] + pmet_HMR_0408 [extracellular] -> arachidonate [cytosol]
   Genes: FABP6

921. (No12)
   4.6296e-05 prot_P15090 [cytosol] + pmet_HMR_0408 [extracellular] -> arachidonate [cytosol]
   Genes: FABP4

922. (No13)
   4.6296e-05 prot_A6NFH5 [cytosol] + pmet_HMR_0408 [extracellular] -> arachidonate [cytosol]
   Genes: FABP12

923. (No14)
   4.6296e-05 prot_Q0Z7S8 [cytosol] + pmet_HMR_0408 [extracellular] -> arachidonate [cytosol]
   Genes: FABP9

924. (arm)
   arachidonate + Na+ -> pmet_HMR_8943  (extracellular)
   Genes: SLC27A6 or SLC27A1 or SLC27A3 or SLC27A4

925. (No1)
   4.6296e-05 prot_Q9Y2P4 [cytosol] + pmet_HMR_8943 [extracellular] -> arachidonate [cytosol] + Na+ [cytosol]
   Genes: SLC27A6

926. (No2)
   4.6296e-05 prot_Q6PCB7 [cytosol] + pmet_HMR_8943 [extracellular] -> arachidonate [cytosol] + Na+ [cytosol]
   Genes: SLC27A1

927. (No3)
   4.6296e-05 prot_Q5K4L6 [cytosol] + pmet_HMR_8943 [extracellular] -> arachidonate [cytosol] + Na+ [cytosol]
   Genes: SLC27A3

928. (No4)
   4.6296e-05 prot_Q6P1M0 [cytosol] + pmet_HMR_8943 [extracellular] -> arachidonate [cytosol] + Na+ [cytosol]
   Genes: SLC27A4

929. Arachidonate (N-C18:1) Transport by FATP (arm)
   arachidonate [extracellular] + ATP [cytosol] + CoA [cytosol] -> pmet_ARACHDFATPtc [extracellular]
   Genes: SLC27A1 or SLC27A4

930. Arachidonate (N-C18:1) Transport by FATP (No1)
   4.6296e-05 prot_Q6PCB7 [cytosol] + pmet_ARACHDFATPtc [extracellular] -> AMP [cytosol] + arachidonyl-CoA [cytosol] + PPi [cytosol]
   Genes: SLC27A1

931. Fatty Acid Intracellular Transport, EC 2.3.1.21
   arachidonyl-CoA [cytosol] -> arachidonyl-CoA [peroxisome]

932. Fatty Acid Intracellular Transport (reversible), EC 2.3.1.21
   arachidonyl-CoA [peroxisome] -> arachidonyl-CoA [cytosol]

933. (arm)
   arachidonyl-CoA + ATP + H2O -> pmet_HMR_3014  (cytosol)
   Genes: IDH3G or PDZD4 or ABCD1 or SLC6A8 or PNCK or DUSP9 or SSR4 or SRPK3 or BCAP31 or PLXNB3 or L1CAM

934. (No1)
   2.8058e-05 prot_P51553 [cytosol] + pmet_HMR_3014 [cytosol] -> ADP [cytosol] + arachidonyl-CoA [peroxisome] + H+ [cytosol] + Pi [cytosol]
   Genes: IDH3G

935. (No2)
   2.8058e-05 prot_Q76G19 [cytosol] + pmet_HMR_3014 [cytosol] -> ADP [cytosol] + arachidonyl-CoA [peroxisome] + H+ [cytosol] + Pi [cytosol]
   Genes: PDZD4

936. (No3)
   2.8058e-05 prot_P33897 [cytosol] + pmet_HMR_3014 [cytosol] -> ADP [cytosol] + arachidonyl-CoA [peroxisome] + H+ [cytosol] + Pi [cytosol]
   Genes: ABCD1

937. (No4)
   2.8058e-05 prot_P48029 [cytosol] + pmet_HMR_3014 [cytosol] -> ADP [cytosol] + arachidonyl-CoA [peroxisome] + H+ [cytosol] + Pi [cytosol]
   Genes: SLC6A8

938. (No5)
   2.8058e-05 prot_Q6P2M8 [cytosol] + pmet_HMR_3014 [cytosol] -> ADP [cytosol] + arachidonyl-CoA [peroxisome] + H+ [cytosol] + Pi [cytosol]
   Genes: PNCK

939. (No6)
   1.0767e-06 prot_Q99956 [cytosol] + pmet_HMR_3014 [cytosol] -> ADP [cytosol] + arachidonyl-CoA [peroxisome] + H+ [cytosol] + Pi [cytosol]
   Genes: DUSP9

940. (No7)
   2.8058e-05 prot_P51571 [cytosol] + pmet_HMR_3014 [cytosol] -> ADP [cytosol] + arachidonyl-CoA [peroxisome] + H+ [cytosol] + Pi [cytosol]
   Genes: SSR4

941. (No8)
   2.8058e-05 prot_Q9UPE1 [cytosol] + pmet_HMR_3014 [cytosol] -> ADP [cytosol] + arachidonyl-CoA [peroxisome] + H+ [cytosol] + Pi [cytosol]
   Genes: SRPK3

942. (No9)
   2.8058e-05 prot_P51572 [cytosol] + pmet_HMR_3014 [cytosol] -> ADP [cytosol] + arachidonyl-CoA [peroxisome] + H+ [cytosol] + Pi [cytosol]
   Genes: BCAP31

943. (No10)
   2.8058e-05 prot_Q9ULL4 [cytosol] + pmet_HMR_3014 [cytosol] -> ADP [cytosol] + arachidonyl-CoA [peroxisome] + H+ [cytosol] + Pi [cytosol]
   Genes: PLXNB3

944. (No11)
   2.8058e-05 prot_P32004 [cytosol] + pmet_HMR_3014 [cytosol] -> ADP [cytosol] + arachidonyl-CoA [peroxisome] + H+ [cytosol] + Pi [cytosol]
   Genes: L1CAM

945. Arachidonate (N-C18:1) Transport by FATP (No2)
   4.6296e-05 prot_Q6P1M0 [cytosol] + pmet_ARACHDFATPtc [extracellular] -> AMP [cytosol] + arachidonyl-CoA [cytosol] + PPi [cytosol]
   Genes: SLC27A4

946. HMR_6106
   GSH [cytosol] + HCO3- [cytosol] + leukotriene E4 [extracellular] -> GSH [extracellular] + HCO3- [extracellular] + leukotriene E4 [cytosol]
   Genes: SLCO1B1

947. (reversible)
   GSH [extracellular] + HCO3- [extracellular] + noradrenaline [cytosol] -> GSH [cytosol] + HCO3- [cytosol] + noradrenaline [extracellular]
   Genes: SLCO1A2 and SLCO1B3

948. HMR_6214
   GSH [cytosol] + HCO3- [cytosol] + noradrenaline [extracellular] -> GSH [extracellular] + HCO3- [extracellular] + noradrenaline [cytosol]
   Genes: SLCO1A2 and SLCO1B3

949. (reversible)
   GSH [extracellular] + HCO3- [extracellular] + serotonin [cytosol] -> GSH [cytosol] + HCO3- [cytosol] + serotonin [extracellular]
   Genes: SLCO1A2 and SLCO1B3

950. HMR_6215
   GSH [cytosol] + HCO3- [cytosol] + serotonin [extracellular] -> GSH [extracellular] + HCO3- [extracellular] + serotonin [cytosol]
   Genes: SLCO1A2 and SLCO1B3

951. (reversible)
   acetylcholine [cytosol] + GSH [extracellular] + HCO3- [extracellular] -> acetylcholine [extracellular] + GSH [cytosol] + HCO3- [cytosol]
   Genes: SLCO1A2 and SLCO1B3

952. HMR_6219
   GSH [cytosol] + HCO3- [cytosol] + LTD4 [extracellular] -> GSH [extracellular] + HCO3- [extracellular] + LTD4 [cytosol]
   Genes: SLCO2A1

953. (reversible)
   GSH [extracellular] + HCO3- [extracellular] + LTD4 [cytosol] -> GSH [cytosol] + HCO3- [cytosol] + LTD4 [extracellular]
   Genes: SLCO2A1

954. HMR_6221
   GSH [cytosol] + HCO3- [cytosol] + leukotriene A4 [extracellular] -> GSH [extracellular] + HCO3- [extracellular] + leukotriene A4 [cytosol]
   Genes: SLCO2A1

955. (reversible)
   GSH [extracellular] + HCO3- [extracellular] + leukotriene A4 [cytosol] -> GSH [cytosol] + HCO3- [cytosol] + leukotriene A4 [extracellular]
   Genes: SLCO2A1

956. HMR_6222
   GSH [cytosol] + HCO3- [cytosol] + leukotriene B4 [extracellular] -> GSH [extracellular] + HCO3- [extracellular] + leukotriene B4 [cytosol]
   Genes: SLCO2A1

957. (reversible)
   GSH [extracellular] + HCO3- [extracellular] + leukotriene B4 [cytosol] -> GSH [cytosol] + HCO3- [cytosol] + leukotriene B4 [extracellular]
   Genes: SLCO2A1

958. HMR_6223
   GSH [cytosol] + HCO3- [cytosol] + leukotriene F4 [extracellular] -> GSH [extracellular] + HCO3- [extracellular] + leukotriene F4 [cytosol]
   Genes: SLCO2A1

959. (reversible)
   GSH [extracellular] + HCO3- [extracellular] + leukotriene F4 [cytosol] -> GSH [cytosol] + HCO3- [cytosol] + leukotriene F4 [extracellular]
   Genes: SLCO2A1

960. HMR_6224
   GSH [cytosol] + HCO3- [cytosol] + prostaglandin A1 [extracellular] -> GSH [extracellular] + HCO3- [extracellular] + prostaglandin A1 [cytosol]
   Genes: SLCO2A1

961. (reversible)
   GSH [extracellular] + HCO3- [extracellular] + prostaglandin A1 [cytosol] -> GSH [cytosol] + HCO3- [cytosol] + prostaglandin A1 [extracellular]
   Genes: SLCO2A1

962. HMR_6225
   GSH [cytosol] + HCO3- [cytosol] + prostaglandin A2 [extracellular] -> GSH [extracellular] + HCO3- [extracellular] + prostaglandin A2 [cytosol]
   Genes: SLCO2A1

963. (reversible)
   GSH [extracellular] + HCO3- [extracellular] + prostaglandin A2 [cytosol] -> GSH [cytosol] + HCO3- [cytosol] + prostaglandin A2 [extracellular]
   Genes: SLCO2A1

964. HMR_6226
   GSH [cytosol] + HCO3- [cytosol] + prostaglandin B1 [extracellular] -> GSH [extracellular] + HCO3- [extracellular] + prostaglandin B1 [cytosol]
   Genes: SLCO2A1

965. (reversible)
   GSH [extracellular] + HCO3- [extracellular] + prostaglandin B1 [cytosol] -> GSH [cytosol] + HCO3- [cytosol] + prostaglandin B1 [extracellular]
   Genes: SLCO2A1

966. HMR_6227
   GSH [cytosol] + HCO3- [cytosol] + prostaglandin B2 [extracellular] -> GSH [extracellular] + HCO3- [extracellular] + prostaglandin B2 [cytosol]
   Genes: SLCO2A1

967. (reversible)
   GSH [extracellular] + HCO3- [extracellular] + prostaglandin B2 [cytosol] -> GSH [cytosol] + HCO3- [cytosol] + prostaglandin B2 [extracellular]
   Genes: SLCO2A1

968. HMR_6228
   GSH [cytosol] + HCO3- [cytosol] + prostaglandin C1 [extracellular] -> GSH [extracellular] + HCO3- [extracellular] + prostaglandin C1 [cytosol]
   Genes: SLCO2A1

969. (reversible)
   GSH [extracellular] + HCO3- [extracellular] + prostaglandin C1 [cytosol] -> GSH [cytosol] + HCO3- [cytosol] + prostaglandin C1 [extracellular]
   Genes: SLCO2A1

970. HMR_6229
   GSH [cytosol] + HCO3- [cytosol] + prostaglandin C2 [extracellular] -> GSH [extracellular] + HCO3- [extracellular] + prostaglandin C2 [cytosol]
   Genes: SLCO2A1

971. (reversible)
   GSH [extracellular] + HCO3- [extracellular] + prostaglandin C2 [cytosol] -> GSH [cytosol] + HCO3- [cytosol] + prostaglandin C2 [extracellular]
   Genes: SLCO2A1

972. HMR_6230
   GSH [cytosol] + HCO3- [cytosol] + prostaglandin D1 [extracellular] -> GSH [extracellular] + HCO3- [extracellular] + prostaglandin D1 [cytosol]
   Genes: SLCO2A1

973. (reversible)
   GSH [extracellular] + HCO3- [extracellular] + prostaglandin D1 [cytosol] -> GSH [cytosol] + HCO3- [cytosol] + prostaglandin D1 [extracellular]
   Genes: SLCO2A1

974. HMR_6231
   GSH [cytosol] + HCO3- [cytosol] + prostaglandin D2 [extracellular] -> GSH [extracellular] + HCO3- [extracellular] + prostaglandin D2 [cytosol]
   Genes: SLCO2A1

975. (reversible)
   GSH [extracellular] + HCO3- [extracellular] + prostaglandin D2 [cytosol] -> GSH [cytosol] + HCO3- [cytosol] + prostaglandin D2 [extracellular]
   Genes: SLCO2A1

976. HMR_6232
   GSH [cytosol] + HCO3- [cytosol] + prostaglandin D3 [extracellular] -> GSH [extracellular] + HCO3- [extracellular] + prostaglandin D3 [cytosol]
   Genes: SLCO2A1

977. (reversible)
   GSH [extracellular] + HCO3- [extracellular] + prostaglandin D3 [cytosol] -> GSH [cytosol] + HCO3- [cytosol] + prostaglandin D3 [extracellular]
   Genes: SLCO2A1

978. HMR_6233
   GSH [cytosol] + HCO3- [cytosol] + prostaglandin E1 [extracellular] -> GSH [extracellular] + HCO3- [extracellular] + prostaglandin E1 [cytosol]
   Genes: SLCO2A1

979. (reversible)
   GSH [extracellular] + HCO3- [extracellular] + prostaglandin E1 [cytosol] -> GSH [cytosol] + HCO3- [cytosol] + prostaglandin E1 [extracellular]
   Genes: SLCO2A1

980. HMR_6234
   GSH [cytosol] + HCO3- [cytosol] + prostaglandin E3 [extracellular] -> GSH [extracellular] + HCO3- [extracellular] + prostaglandin E3 [cytosol]
   Genes: SLCO2A1

981. (reversible)
   GSH [extracellular] + HCO3- [extracellular] + prostaglandin E3 [cytosol] -> GSH [cytosol] + HCO3- [cytosol] + prostaglandin E3 [extracellular]
   Genes: SLCO2A1

982. HMR_6235
   GSH [cytosol] + HCO3- [cytosol] + prostaglandin F1alpha [extracellular] -> GSH [extracellular] + HCO3- [extracellular] + prostaglandin F1alpha [cytosol]
   Genes: SLCO2A1

983. (reversible)
   GSH [extracellular] + HCO3- [extracellular] + prostaglandin F1alpha [cytosol] -> GSH [cytosol] + HCO3- [cytosol] + prostaglandin F1alpha [extracellular]
   Genes: SLCO2A1

984. HMR_6236
   GSH [cytosol] + HCO3- [cytosol] + prostaglandin F2alpha [extracellular] -> GSH [extracellular] + HCO3- [extracellular] + prostaglandin F2alpha [cytosol]
   Genes: SLCO2A1

985. (reversible)
   GSH [extracellular] + HCO3- [extracellular] + prostaglandin F2alpha [cytosol] -> GSH [cytosol] + HCO3- [cytosol] + prostaglandin F2alpha [extracellular]
   Genes: SLCO2A1

986. HMR_6237
   GSH [cytosol] + HCO3- [cytosol] + prostaglandin F2beta [extracellular] -> GSH [extracellular] + HCO3- [extracellular] + prostaglandin F2beta [cytosol]
   Genes: SLCO2A1

987. (reversible)
   GSH [extracellular] + HCO3- [extracellular] + prostaglandin F2beta [cytosol] -> GSH [cytosol] + HCO3- [cytosol] + prostaglandin F2beta [extracellular]
   Genes: SLCO2A1

988. HMR_6238
   GSH [cytosol] + HCO3- [cytosol] + prostaglandin G2 [extracellular] -> GSH [extracellular] + HCO3- [extracellular] + prostaglandin G2 [cytosol]
   Genes: SLCO2A1

989. (reversible)
   GSH [extracellular] + HCO3- [extracellular] + prostaglandin G2 [cytosol] -> GSH [cytosol] + HCO3- [cytosol] + prostaglandin G2 [extracellular]
   Genes: SLCO2A1

990. HMR_6239
   GSH [cytosol] + HCO3- [cytosol] + prostaglandin H2 [extracellular] -> GSH [extracellular] + HCO3- [extracellular] + prostaglandin H2 [cytosol]
   Genes: SLCO2A1

991. (reversible)
   GSH [extracellular] + HCO3- [extracellular] + prostaglandin H2 [cytosol] -> GSH [cytosol] + HCO3- [cytosol] + prostaglandin H2 [extracellular]
   Genes: SLCO2A1

992. HMR_6240
   GSH [cytosol] + HCO3- [cytosol] + prostaglandin I2 [extracellular] -> GSH [extracellular] + HCO3- [extracellular] + prostaglandin I2 [cytosol]
   Genes: SLCO2A1

993. (reversible)
   GSH [extracellular] + HCO3- [extracellular] + prostaglandin I2 [cytosol] -> GSH [cytosol] + HCO3- [cytosol] + prostaglandin I2 [extracellular]
   Genes: SLCO2A1

994. HMR_4940
   GSH [cytosol] + Pi [mitochondria] -> GSH [mitochondria] + Pi [cytosol]
   Genes: SLC25A10

995. HMR_9014
   GSH [cytosol] -> GSH [peroxisome]

996. HMR_1035
   GSH [cytosol] -> GSH [endoplasmic reticulum]

997. (reversible)
   GSH [endoplasmic reticulum] -> GSH [cytosol]

998. Utilized Transport, EC 1.8.1.9
   GSH [cytosol] -> GSH [extracellular]

999. Resistance-Nodulation-Cell Division (Rnd) Tcdb:2.A.60.1.2 (reversible)
   10-HETE [cytosol] + GSH [extracellular] + HCO3- [extracellular] -> GSH [cytosol] + HCO3- [cytosol] + 10-HETE [extracellular]
   Genes: SLCO2A1

1000. Resistance-Nodulation-Cell Division (Rnd) Tcdb:2.A.60.1.5
   glutathionyl-leukotriene C4 [cytosol] + HCO3- [cytosol] + 10-HETE [extracellular] -> 10-HETE [cytosol] + glutathionyl-leukotriene C4 [extracellular] + HCO3- [extracellular]
   Genes: SLCO1B1

1001. Transport of W-Hydroxyl Arachidonic Acid, Active Transport
   10-HETE [cytosol] + ATP [cytosol] + H2O [cytosol] -> ADP [cytosol] + H+ [cytosol] + Pi [cytosol] + 10-HETE [extracellular]

1002. Resistance-Nodulation-Cell Division (Rnd) Tcdb:2.A.60.1.5
   HCO3- [cytosol] + S-glutathionyl-2-4-dinitrobenzene [cytosol] + 10-HETE [extracellular] -> 10-HETE [cytosol] + HCO3- [extracellular] + S-glutathionyl-2-4-dinitrobenzene [extracellular]
   Genes: SLCO1B1

1003. Transport of W-Hydroxyl Arachidonic Acid, Diffusion
   10-HETE [cytosol] -> 10-HETE [extracellular]

1004. Resistance-Nodulation-Cell Division (Rnd) Tcdb:2.A.60.1.5
   HCO3- [cytosol] + S-glutathionyl-ethacrynic acid [cytosol] + 10-HETE [extracellular] -> 10-HETE [cytosol] + HCO3- [extracellular] + S-glutathionyl-ethacrynic acid [extracellular]
   Genes: SLCO1B1

1005. (reversible)
   HCO3- [extracellular] + S-glutathionyl-2-4-dinitrobenzene [extracellular] + thyroxine [cytosol] -> HCO3- [cytosol] + S-glutathionyl-2-4-dinitrobenzene [cytosol] + thyroxine [extracellular]
   Genes: SLCO1A2 and SLCO1B3

1006. HMR_6093
   HCO3- [cytosol] + S-glutathionyl-2-4-dinitrobenzene [cytosol] + sulfochenodeoxycholate [extracellular] -> HCO3- [extracellular] + S-glutathionyl-2-4-dinitrobenzene [extracellular] + sulfochenodeoxycholate [cytosol]
   Genes: SLCO1A2 and SLCO1B3

1007. (reversible)
   HCO3- [extracellular] + S-glutathionyl-ethacrynic acid [extracellular] + thyroxine [cytosol] -> HCO3- [cytosol] + S-glutathionyl-ethacrynic acid [cytosol] + thyroxine [extracellular]
   Genes: SLCO1A2 and SLCO1B3

1008. HMR_6094
   HCO3- [cytosol] + S-glutathionyl-ethacrynic acid [cytosol] + sulfochenodeoxycholate [extracellular] -> HCO3- [extracellular] + S-glutathionyl-ethacrynic acid [extracellular] + sulfochenodeoxycholate [cytosol]
   Genes: SLCO1A2 and SLCO1B3

1009. (reversible)
   HCO3- [extracellular] + S-glutathionyl-2-4-dinitrobenzene [extracellular] + triiodothyronine [cytosol] -> HCO3- [cytosol] + S-glutathionyl-2-4-dinitrobenzene [cytosol] + triiodothyronine [extracellular]
   Genes: SLCO1A2 and SLCO1B3

1010. HMR_6096
   HCO3- [cytosol] + thyroxine [extracellular] -> HCO3- [extracellular] + thyroxine [cytosol]
   Genes: SLCO1A2 or SLCO4A1 or SLCO1B1 or SLCO1C1

1011. (reversible)
   HCO3- [extracellular] + S-glutathionyl-ethacrynic acid [extracellular] + triiodothyronine [cytosol] -> HCO3- [cytosol] + S-glutathionyl-ethacrynic acid [cytosol] + triiodothyronine [extracellular]
   Genes: SLCO1A2 and SLCO1B3

1012. HMR_6098
   HCO3- [cytosol] + triiodothyronine [extracellular] -> HCO3- [extracellular] + triiodothyronine [cytosol]
   Genes: SLCO1A2 or SLCO4A1 or SLCO1B3 or SLCO1B1 or SLCO1C1

1013. (reversible)
   HCO3- [extracellular] + reverse triiodthyronine [cytosol] + S-glutathionyl-2-4-dinitrobenzene [extracellular] -> HCO3- [cytosol] + reverse triiodthyronine [extracellular] + S-glutathionyl-2-4-dinitrobenzene [cytosol]
   Genes: SLCO1A2 and SLCO1B3

1014. HMR_6101
   HCO3- [cytosol] + prostaglandin E2 [extracellular] -> HCO3- [extracellular] + prostaglandin E2 [cytosol]
   Genes: SLCO1A2 or SLCO4A1 or SLCO2A1 or SLCO3A1

1015. (reversible)
   HCO3- [extracellular] + reverse triiodthyronine [cytosol] + S-glutathionyl-ethacrynic acid [extracellular] -> HCO3- [cytosol] + reverse triiodthyronine [extracellular] + S-glutathionyl-ethacrynic acid [cytosol]
   Genes: SLCO1A2 and SLCO1B3

1016. HMR_6110
   bilirubin [extracellular] + HCO3- [cytosol] + S-glutathionyl-ethacrynic acid [cytosol] -> bilirubin [cytosol] + HCO3- [extracellular] + S-glutathionyl-ethacrynic acid [extracellular]
   Genes: SLCO1A2 and SLCO1B3

1017. (reversible)
   HCO3- [extracellular] + prostaglandin E2 [cytosol] + S-glutathionyl-2-4-dinitrobenzene [extracellular] -> HCO3- [cytosol] + prostaglandin E2 [extracellular] + S-glutathionyl-2-4-dinitrobenzene [cytosol]
   Genes: SLCO1A2 and SLCO1B3

1018. HMR_6112
   HCO3- [cytosol] + S-glutathionyl-2-4-dinitrobenzene [cytosol] + thyroxine [extracellular] -> HCO3- [extracellular] + S-glutathionyl-2-4-dinitrobenzene [extracellular] + thyroxine [cytosol]
   Genes: SLCO1A2 and SLCO1B3

1019. (reversible)
   HCO3- [extracellular] + prostaglandin E2 [cytosol] + S-glutathionyl-ethacrynic acid [extracellular] -> HCO3- [cytosol] + prostaglandin E2 [extracellular] + S-glutathionyl-ethacrynic acid [cytosol]
   Genes: SLCO1A2 and SLCO1B3

1020. HMR_6113
   HCO3- [cytosol] + S-glutathionyl-ethacrynic acid [cytosol] + thyroxine [extracellular] -> HCO3- [extracellular] + S-glutathionyl-ethacrynic acid [extracellular] + thyroxine [cytosol]
   Genes: SLCO1A2 and SLCO1B3

1021. (reversible)
   glutathionyl-leukotriene C4 [extracellular] + HCO3- [extracellular] + leukotriene C4 [cytosol] -> glutathionyl-leukotriene C4 [cytosol] + HCO3- [cytosol] + leukotriene C4 [extracellular]
   Genes: SLCO1B1

1022. HMR_6126
   glutathionyl-leukotriene C4 [cytosol] + HCO3- [cytosol] + leukotriene C4 [extracellular] -> glutathionyl-leukotriene C4 [extracellular] + HCO3- [extracellular] + leukotriene C4 [cytosol]
   Genes: SLCO1B1

1023. (reversible)
   estrone 3-sulfate [cytosol] + glutathionyl-leukotriene C4 [extracellular] + HCO3- [extracellular] -> estrone 3-sulfate [extracellular] + glutathionyl-leukotriene C4 [cytosol] + HCO3- [cytosol]
   Genes: SLCO1B1

1024. HMR_6129
   estrone 3-sulfate [extracellular] + HCO3- [cytosol] -> estrone 3-sulfate [cytosol] + HCO3- [extracellular]
   Genes: SLCO1A2 or SLCO4A1 or SLCO1B3 or SLCO1B1 or SLCO2B1 or SLCO1C1 or SLCO3A1

1025. HMR 7944
   estrone 3-sulfate [cytosol] -> estrone 3-sulfate [endoplasmic reticulum]

1026. (reversible)
   estrone 3-sulfate [endoplasmic reticulum] -> estrone 3-sulfate [cytosol]

1027. Estrone-Sulphate Transport by ABCa11
   ATP [cytosol] + estrone 3-sulfate [cytosol] + H2O [cytosol] -> ADP [cytosol] + estrone 3-sulfate [extracellular] + H+ [cytosol] + Pi [cytosol]
   Genes: ABCC11

1028. HMR_6130
   estrone 3-sulfate [extracellular] + glutathionyl-leukotriene C4 [cytosol] + HCO3- [cytosol] -> estrone 3-sulfate [cytosol] + glutathionyl-leukotriene C4 [extracellular] + HCO3- [extracellular]
   Genes: SLCO1B1

1029. (reversible)
   estrone 3-sulfate [cytosol] + HCO3- [extracellular] + S-glutathionyl-2-4-dinitrobenzene [extracellular] -> estrone 3-sulfate [extracellular] + HCO3- [cytosol] + S-glutathionyl-2-4-dinitrobenzene [cytosol]
   Genes: SLCO1B1

1030. HMR_6131
   estrone 3-sulfate [extracellular] + HCO3- [cytosol] + S-glutathionyl-2-4-dinitrobenzene [cytosol] -> estrone 3-sulfate [cytosol] + HCO3- [extracellular] + S-glutathionyl-2-4-dinitrobenzene [extracellular]
   Genes: SLCO1B1

1031. (reversible)
   estrone 3-sulfate [cytosol] + HCO3- [extracellular] + S-glutathionyl-ethacrynic acid [extracellular] -> estrone 3-sulfate [extracellular] + HCO3- [cytosol] + S-glutathionyl-ethacrynic acid [cytosol]
   Genes: SLCO1B1

1032. HMR_6132
   estrone 3-sulfate [extracellular] + HCO3- [cytosol] + S-glutathionyl-ethacrynic acid [cytosol] -> estrone 3-sulfate [cytosol] + HCO3- [extracellular] + S-glutathionyl-ethacrynic acid [extracellular]
   Genes: SLCO1B1

1033. (reversible)
   HCO3- [extracellular] + leukotriene C4 [cytosol] + S-glutathionyl-2-4-dinitrobenzene [extracellular] -> HCO3- [cytosol] + leukotriene C4 [extracellular] + S-glutathionyl-2-4-dinitrobenzene [cytosol]
   Genes: SLCO1B1

1034. HMR_6115
   HCO3- [cytosol] + S-glutathionyl-2-4-dinitrobenzene [cytosol] + triiodothyronine [extracellular] -> HCO3- [extracellular] + S-glutathionyl-2-4-dinitrobenzene [extracellular] + triiodothyronine [cytosol]
   Genes: SLCO1A2 and SLCO1B3

1035. (reversible)
   HCO3- [extracellular] + leukotriene C4 [cytosol] + S-glutathionyl-ethacrynic acid [extracellular] -> HCO3- [cytosol] + leukotriene C4 [extracellular] + S-glutathionyl-ethacrynic acid [cytosol]
   Genes: SLCO1B1

1036. HMR_6116
   HCO3- [cytosol] + S-glutathionyl-ethacrynic acid [cytosol] + triiodothyronine [extracellular] -> HCO3- [extracellular] + S-glutathionyl-ethacrynic acid [extracellular] + triiodothyronine [cytosol]
   Genes: SLCO1A2 and SLCO1B3

1037. (reversible)
   dehydroepiandrosterone sulfate [cytosol] + glutathionyl-leukotriene C4 [extracellular] + HCO3- [extracellular] -> dehydroepiandrosterone sulfate [extracellular] + glutathionyl-leukotriene C4 [cytosol] + HCO3- [cytosol]
   Genes: SLCO1B1

1038. HMR_6133
   dehydroepiandrosterone sulfate [extracellular] + glutathionyl-leukotriene C4 [cytosol] + HCO3- [cytosol] -> dehydroepiandrosterone sulfate [cytosol] + glutathionyl-leukotriene C4 [extracellular] + HCO3- [extracellular]
   Genes: SLCO1B1

1039. HMR_7951
   dehydroepiandrosterone sulfate [cytosol] -> dehydroepiandrosterone sulfate [endoplasmic reticulum]

1040. (reversible)
   dehydroepiandrosterone sulfate [endoplasmic reticulum] -> dehydroepiandrosterone sulfate [cytosol]

1041. Dhea Transport by ABCa11
   ATP [cytosol] + dehydroepiandrosterone sulfate [cytosol] + H2O [cytosol] -> ADP [cytosol] + dehydroepiandrosterone sulfate [extracellular] + H+ [cytosol] + Pi [cytosol]
   Genes: ABCC11

1042. HMR_6134
   dehydroepiandrosterone sulfate [extracellular] + HCO3- [cytosol] + S-glutathionyl-2-4-dinitrobenzene [cytosol] -> dehydroepiandrosterone sulfate [cytosol] + HCO3- [extracellular] + S-glutathionyl-2-4-dinitrobenzene [extracellular]
   Genes: SLCO1B1

1043. (reversible)
   dehydroepiandrosterone sulfate [cytosol] + HCO3- [extracellular] + S-glutathionyl-2-4-dinitrobenzene [extracellular] -> dehydroepiandrosterone sulfate [extracellular] + HCO3- [cytosol] + S-glutathionyl-2-4-dinitrobenzene [cytosol]
   Genes: SLCO1B1

1044. HMR_6135
   dehydroepiandrosterone sulfate [extracellular] + HCO3- [cytosol] + S-glutathionyl-ethacrynic acid [cytosol] -> dehydroepiandrosterone sulfate [cytosol] + HCO3- [extracellular] + S-glutathionyl-ethacrynic acid [extracellular]
   Genes: SLCO1B1

1045. (reversible)
   dehydroepiandrosterone sulfate [cytosol] + HCO3- [extracellular] + S-glutathionyl-ethacrynic acid [extracellular] -> dehydroepiandrosterone sulfate [extracellular] + HCO3- [cytosol] + S-glutathionyl-ethacrynic acid [cytosol]
   Genes: SLCO1B1

1046. HMR_6249
   dehydroepiandrosterone sulfate [extracellular] -> dehydroepiandrosterone sulfate [cytosol]
   Genes: ABCC11 or SLCO2B1

1047. HMR_8847
   dehydroepiandrosterone sulfate [extracellular] + HCO3- [cytosol] -> dehydroepiandrosterone sulfate [cytosol] + HCO3- [extracellular]
   Genes: SLCO1A2 or SLCO1B3 or SLCO1B1 or SLCO2B1

1048. (reversible)
   glutathionyl-leukotriene C4 [extracellular] + HCO3- [extracellular] + LTD4 [cytosol] -> glutathionyl-leukotriene C4 [cytosol] + HCO3- [cytosol] + LTD4 [extracellular]
   Genes: SLCO1B1

1049. HMR_6139
   glutathionyl-leukotriene C4 [cytosol] + HCO3- [cytosol] + LTD4 [extracellular] -> glutathionyl-leukotriene C4 [extracellular] + HCO3- [extracellular] + LTD4 [cytosol]
   Genes: SLCO1B1

1050. (reversible)
   glutathionyl-leukotriene C4 [extracellular] + HCO3- [extracellular] + thromboxane B2 [cytosol] -> glutathionyl-leukotriene C4 [cytosol] + HCO3- [cytosol] + thromboxane B2 [extracellular]
   Genes: SLCO1B1

1051. HMR_6145
   glutathionyl-leukotriene C4 [cytosol] + HCO3- [cytosol] + thromboxane B2 [extracellular] -> glutathionyl-leukotriene C4 [extracellular] + HCO3- [extracellular] + thromboxane B2 [cytosol]
   Genes: SLCO1B1

1052. (reversible)
   glutathionyl-leukotriene C4 [extracellular] + HCO3- [extracellular] + leukotriene A4 [cytosol] -> glutathionyl-leukotriene C4 [cytosol] + HCO3- [cytosol] + leukotriene A4 [extracellular]
   Genes: SLCO1B1

1053. HMR_6148
   glutathionyl-leukotriene C4 [cytosol] + HCO3- [cytosol] + leukotriene A4 [extracellular] -> glutathionyl-leukotriene C4 [extracellular] + HCO3- [extracellular] + leukotriene A4 [cytosol]
   Genes: SLCO1B1

1054. (reversible)
   glutathionyl-leukotriene C4 [extracellular] + HCO3- [extracellular] + leukotriene B4 [cytosol] -> glutathionyl-leukotriene C4 [cytosol] + HCO3- [cytosol] + leukotriene B4 [extracellular]
   Genes: SLCO1B1

1055. HMR_6151
   glutathionyl-leukotriene C4 [cytosol] + HCO3- [cytosol] + leukotriene B4 [extracellular] -> glutathionyl-leukotriene C4 [extracellular] + HCO3- [extracellular] + leukotriene B4 [cytosol]
   Genes: SLCO1B1

1056. (reversible)
   glutathionyl-leukotriene C4 [extracellular] + HCO3- [extracellular] + leukotriene E4 [cytosol] -> glutathionyl-leukotriene C4 [cytosol] + HCO3- [cytosol] + leukotriene E4 [extracellular]
   Genes: SLCO1B1

1057. HMR_6154
   glutathionyl-leukotriene C4 [cytosol] + HCO3- [cytosol] + leukotriene E4 [extracellular] -> glutathionyl-leukotriene C4 [extracellular] + HCO3- [extracellular] + leukotriene E4 [cytosol]
   Genes: SLCO1B1

1058. (reversible)
   glutathionyl-leukotriene C4 [extracellular] + HCO3- [extracellular] + leukotriene F4 [cytosol] -> glutathionyl-leukotriene C4 [cytosol] + HCO3- [cytosol] + leukotriene F4 [extracellular]
   Genes: SLCO1B1

1059. HMR_6157
   glutathionyl-leukotriene C4 [cytosol] + HCO3- [cytosol] + leukotriene F4 [extracellular] -> glutathionyl-leukotriene C4 [extracellular] + HCO3- [extracellular] + leukotriene F4 [cytosol]
   Genes: SLCO1B1

1060. (reversible)
   glutathionyl-leukotriene C4 [extracellular] + HCO3- [extracellular] + prostaglandin A1 [cytosol] -> glutathionyl-leukotriene C4 [cytosol] + HCO3- [cytosol] + prostaglandin A1 [extracellular]
   Genes: SLCO1B1

1061. HMR_6163
   glutathionyl-leukotriene C4 [cytosol] + HCO3- [cytosol] + prostaglandin A1 [extracellular] -> glutathionyl-leukotriene C4 [extracellular] + HCO3- [extracellular] + prostaglandin A1 [cytosol]
   Genes: SLCO1B1

1062. (reversible)
   glutathionyl-leukotriene C4 [extracellular] + HCO3- [extracellular] + prostaglandin A2 [cytosol] -> glutathionyl-leukotriene C4 [cytosol] + HCO3- [cytosol] + prostaglandin A2 [extracellular]
   Genes: SLCO1B1

1063. HMR_6166
   glutathionyl-leukotriene C4 [cytosol] + HCO3- [cytosol] + prostaglandin A2 [extracellular] -> glutathionyl-leukotriene C4 [extracellular] + HCO3- [extracellular] + prostaglandin A2 [cytosol]
   Genes: SLCO1B1

1064. (reversible)
   glutathionyl-leukotriene C4 [extracellular] + HCO3- [extracellular] + prostaglandin B1 [cytosol] -> glutathionyl-leukotriene C4 [cytosol] + HCO3- [cytosol] + prostaglandin B1 [extracellular]
   Genes: SLCO1B1

1065. HMR_6169
   glutathionyl-leukotriene C4 [cytosol] + HCO3- [cytosol] + prostaglandin B1 [extracellular] -> glutathionyl-leukotriene C4 [extracellular] + HCO3- [extracellular] + prostaglandin B1 [cytosol]
   Genes: SLCO1B1

1066. (reversible)
   glutathionyl-leukotriene C4 [extracellular] + HCO3- [extracellular] + prostaglandin B2 [cytosol] -> glutathionyl-leukotriene C4 [cytosol] + HCO3- [cytosol] + prostaglandin B2 [extracellular]
   Genes: SLCO1B1

1067. HMR_6172
   glutathionyl-leukotriene C4 [cytosol] + HCO3- [cytosol] + prostaglandin B2 [extracellular] -> glutathionyl-leukotriene C4 [extracellular] + HCO3- [extracellular] + prostaglandin B2 [cytosol]
   Genes: SLCO1B1

1068. (reversible)
   glutathionyl-leukotriene C4 [extracellular] + HCO3- [extracellular] + prostaglandin C1 [cytosol] -> glutathionyl-leukotriene C4 [cytosol] + HCO3- [cytosol] + prostaglandin C1 [extracellular]
   Genes: SLCO1B1

1069. HMR_6175
   glutathionyl-leukotriene C4 [cytosol] + HCO3- [cytosol] + prostaglandin C1 [extracellular] -> glutathionyl-leukotriene C4 [extracellular] + HCO3- [extracellular] + prostaglandin C1 [cytosol]
   Genes: SLCO1B1

1070. (reversible)
   glutathionyl-leukotriene C4 [extracellular] + HCO3- [extracellular] + prostaglandin C2 [cytosol] -> glutathionyl-leukotriene C4 [cytosol] + HCO3- [cytosol] + prostaglandin C2 [extracellular]
   Genes: SLCO1B1

1071. HMR_6178
   glutathionyl-leukotriene C4 [cytosol] + HCO3- [cytosol] + prostaglandin C2 [extracellular] -> glutathionyl-leukotriene C4 [extracellular] + HCO3- [extracellular] + prostaglandin C2 [cytosol]
   Genes: SLCO1B1

1072. (reversible)
   glutathionyl-leukotriene C4 [extracellular] + HCO3- [extracellular] + prostaglandin D1 [cytosol] -> glutathionyl-leukotriene C4 [cytosol] + HCO3- [cytosol] + prostaglandin D1 [extracellular]
   Genes: SLCO1B1

1073. HMR_6181
   glutathionyl-leukotriene C4 [cytosol] + HCO3- [cytosol] + prostaglandin D1 [extracellular] -> glutathionyl-leukotriene C4 [extracellular] + HCO3- [extracellular] + prostaglandin D1 [cytosol]
   Genes: SLCO1B1